# Pantothenate and CoA biosynthesis - Arthrobacter zhangbolii
KEGG pathway azh00770
Organism: Arthrobacter zhangbolii (Prokaryotes > Bacteria > Actinomycetota > Arthrobacter)
The steps and any description are KEGG's general ones. This genome's genes are matched to them by orthology.
Only part of this genome's gene assignments is listed here.
Class: Metabolism > Metabolism of cofactors and vitamins

Coenzyme A biosynthesis, pantothenate => CoA (module M00120, complete in this genome):
Step 1: Pantothenate => D-4'-Phosphopantothenate. ATP + Pantothenate <=> ADP + D-4'-Phosphopantothenate (R03018, EC 2.7.1.33). Catalysed by type I pantothenate kinase: coaA (MUK71_12560).
Step 2: D-4'-Phosphopantothenate => (R)-4'-Phosphopantothenoyl-L-cysteine. CTP + D-4'-Phosphopantothenate + L-Cysteine <=> CMP + Diphosphate + (R)-4'-Phosphopantothenoyl-L-cysteine (R04231, EC 6.3.2.5). Catalysed by phosphopantothenoylcysteine decarboxylase / phosphopantothenate---cysteine ligase: coaBC (MUK71_09275).
Step 3: (R)-4'-Phosphopantothenoyl-L-cysteine => Pantetheine 4'-phosphate. (R)-4'-Phosphopantothenoyl-L-cysteine <=> Pantetheine 4'-phosphate + CO2 (R03269, EC 4.1.1.36). Catalysed by phosphopantothenoylcysteine decarboxylase / phosphopantothenate---cysteine ligase: coaBC.
Step 4: Pantetheine 4'-phosphate <=> Dephospho-CoA. ATP + Pantetheine 4'-phosphate <=> Diphosphate + Dephospho-CoA (R03035, EC 2.7.7.3). Catalysed by pantetheine-phosphate adenylyltransferase: coaD (MUK71_10485).
Step 5: Dephospho-CoA => CoA. ATP + Dephospho-CoA <=> ADP + CoA (R00130, EC 2.7.1.24). Catalysed by dephospho-CoA kinase: coaE (MUK71_08375).

Pantothenate biosynthesis, valine/L-aspartate => pantothenate (module M00119, partly present):
Step 1: L-Valine <=> 3-Methyl-2-oxobutanoic acid. L-Valine + 2-Oxoglutarate <=> 3-Methyl-2-oxobutanoic acid + L-Glutamate (R01214, EC 2.6.1.42). Catalysed by branched-chain amino acid aminotransferase: MUK71_10695.
Step 2: 3-Methyl-2-oxobutanoic acid => 2-Dehydropantoate. 5,10-Methylenetetrahydrofolate + 3-Methyl-2-oxobutanoic acid + H2O <=> Tetrahydrofolate + 2-Dehydropantoate (R01226, EC 2.1.2.11). Catalysed by 3-methyl-2-oxobutanoate hydroxymethyltransferase: panB (MUK71_06725).
Step 3: 2-Dehydropantoate <=> (R)-Pantoate. Reaction R02472.
Step 4: New starting compound: L-Aspartate => beta-Alanine. L-Aspartate <=> beta-Alanine + CO2 (R00489, EC 4.1.1.11). Catalysed by aspartate 1-decarboxylase: MUK71_14170.
Step 5: (R)-Pantoate + beta-Alanine => Pantothenate. ATP + (R)-Pantoate + beta-Alanine <=> AMP + Diphosphate + Pantothenate (R02473, EC 6.3.2.1). Catalysed by pantoate--beta-alanine ligase: panC (MUK71_00505).

Further reactions:
- 3-Aminopropanal => beta-Alanine. 3-Aminopropanal + NAD+ + H2O <=> beta-Alanine + NADH + H+ (R00904, EC 1.2.1.3). Catalysed by aldehyde dehydrogenase (NAD+): MUK71_00340.
- Pyruvate => (S)-2-Acetolactate. (S)-2-Acetolactate + CO2 <=> 2 Pyruvate (R00226, EC 2.2.1.6). Catalysed by acetolactate synthase I/II/III large subunit: MUK71_03115, MUK71_10770; acetolactate synthase I/III small subunit: ilvN (MUK71_10765).
- (S)-2-Acetolactate => (R)-2,3-Dihydroxy-3-methylbutanoate. (R)-2,3-Dihydroxy-3-methylbutanoate + NADP+ <=> (S)-2-Acetolactate + NADPH + H+ (R04439, EC 1.1.1.86). Catalysed by ketol-acid reductoisomerase: ilvC (MUK71_10760).
- (R)-2,3-Dihydroxy-3-methylbutanoate => 3-Methyl-2-oxobutanoic acid. (R)-2,3-Dihydroxy-3-methylbutanoate <=> 3-Methyl-2-oxobutanoic acid + H2O (R04441, EC 4.2.1.9). Catalysed by dihydroxy-acid dehydratase: ilvD (MUK71_10775).
- 3-Ureidopropionate => beta-Alanine. 3-Ureidopropionate + H2O <=> beta-Alanine + CO2 + Ammonia (R00905, EC 3.5.1.6). Catalysed by beta-ureidopropionase / N-carbamoyl-L-amino-acid hydrolase: MUK71_05530.
- Pantetheine => Pantetheine 4'-phosphate. ATP + Pantetheine <=> ADP + Pantetheine 4'-phosphate (R02971, EC 2.7.1.33). Catalysed by type I pantothenate kinase: coaA.
- N-((R)-Pantothenoyl)-L-cysteine => (R)-4'-Phosphopantothenoyl-L-cysteine. ATP + N-((R)-Pantothenoyl)-L-cysteine <=> ADP + (R)-4'-Phosphopantothenoyl-L-cysteine (R04391, EC 2.7.1.33). Catalysed by type I pantothenate kinase: coaA.

Modules complete in this genome:
- Valine/isoleucine biosynthesis, pyruvate => valine / 2-oxobutanoate => isoleucine (M00019)
- Coenzyme A biosynthesis, pantothenate => CoA (M00120)
